Organism: Esox lucius. Proteins placed by automatic annotation (unreviewed entries).

Sub-pathway: L-glutamate from L-proline
Step 2 of 2: L-glutamate gamma-semialdehyde dehydrogenase (EC 1.2.1.88). Genes: ENSELUG00000011090.3 (A0A3P8Y1J3)
  L-glutamate 5-semialdehyde + NAD(+) + H2O = L-glutamate + NADH + 2 H(+) [RHEA:30235]

Pathway: L-proline degradation into L-glutamate (amino-acid degradation) in Esox lucius.
